Lipoprotein biosynthesis (N-acyl transfer) in Litorimonas taeanensis

Class: Protein modification. Proteins placed by automatic annotation (unreviewed entries).

Member: apolipoprotein N-acyltransferase (EC 2.3.1.269). Genes: lnt (DES40_2296, A0A420WET9)
  N-terminal S-1,2-diacyl-sn-glyceryl-L-cysteinyl-[lipoprotein] + a glycerophospholipid = N-acyl-S-1,2-diacyl-sn-glyceryl-L-cysteinyl-[lipoprotein] + a 2-acyl-sn-glycero-3-phospholipid + H(+) [RHEA:48228]
